Pathway: Phenylalanine, tyrosine and tryptophan biosynthesis - Gloeocapsa sp. PCC 7428
KEGG pathway glp00400
Organism: Gloeocapsa sp. PCC 7428 (Prokaryotes > Bacteria > Cyanobacteriota > Gloeocapsa)
Projected from a reference pathway through KEGG orthologs, so not all of it need apply to this organism.
Class: Metabolism > Amino acid metabolism

Tryptophan biosynthesis, chorismate => tryptophan (module M00023, complete in this genome)
Step 1: Chorismate => Anthranilate. Chorismate + Ammonia <=> Anthranilate + Pyruvate + H2O (R00985, EC 4.1.3.27). Catalysed by anthranilate synthase component I: Glo7428_0542; anthranilate synthase component II: Glo7428_0330. Alternatively: Chorismate + L-Glutamine <=> Anthranilate + Pyruvate + L-Glutamate (R00986, EC 4.1.3.27). Catalysed by anthranilate synthase component I: Glo7428_0542; anthranilate synthase component II: Glo7428_0330.
Step 2: Anthranilate <=> N-(5-Phospho-D-ribosyl)anthranilate. N-(5-Phospho-D-ribosyl)anthranilate + Diphosphate <=> Anthranilate + 5-Phospho-alpha-D-ribose 1-diphosphate (R01073, EC 2.4.2.18). Catalysed by anthranilate phosphoribosyltransferase: Glo7428_0440.
Step 3: N-(5-Phospho-D-ribosyl)anthranilate <=> 1-(2-Carboxyphenylamino)-1-deoxy-D-ribulose 5-phosphate (R03509, EC 5.3.1.24). Catalysed by phosphoribosylanthranilate isomerase: Glo7428_0155.
Step 4: 1-(2-Carboxyphenylamino)-1-deoxy-D-ribulose 5-phosphate <=> Indoleglycerol phosphate. 1-(2-Carboxyphenylamino)-1-deoxy-D-ribulose 5-phosphate <=> Indoleglycerol phosphate + CO2 + H2O (R03508, EC 4.1.1.48). Catalysed by indole-3-glycerol phosphate synthase: Glo7428_3188.
Step 5: Indoleglycerol phosphate <=> L-Tryptophan. L-Serine + Indoleglycerol phosphate <=> L-Tryptophan + D-Glyceraldehyde 3-phosphate + H2O (R02722, EC 4.2.1.20). Catalysed by tryptophan synthase alpha chain: Glo7428_3916; tryptophan synthase beta chain: Glo7428_1691; tryptophan synthase beta chain: Glo7428_1003.

Shikimate pathway, phosphoenolpyruvate + erythrose-4P => chorismate (module M00022, partly present)
Step 1: Phosphoenolpyruvate + D-Erythrose 4-phosphate => 2-Dehydro-3-deoxy-D-arabino-heptonate 7-phosphate. Phosphoenolpyruvate + D-Erythrose 4-phosphate + H2O <=> 2-Dehydro-3-deoxy-D-arabino-heptonate 7-phosphate + Orthophosphate (R01826, EC 2.5.1.54). Catalysed by 3-deoxy-7-phosphoheptulonate synthase: Glo7428_2149; 3-deoxy-7-phosphoheptulonate synthase: Glo7428_1325, Glo7428_1460.
Step 2: 2-Dehydro-3-deoxy-D-arabino-heptonate 7-phosphate => 3-Dehydroquinate. 2-Dehydro-3-deoxy-D-arabino-heptonate 7-phosphate <=> 3-Dehydroquinate + Orthophosphate (R03083, EC 4.2.3.4). Catalysed by 3-dehydroquinate synthase: Glo7428_0587, Glo7428_1175.
Step 3: 3-Dehydroquinate <=> 3-Dehydroshikimate. 3-Dehydroquinate <=> 3-Dehydroshikimate + H2O (R03084, EC 4.2.1.10). Catalysed by 3-dehydroquinate dehydratase II: Glo7428_2941.
Step 4: 3-Dehydroshikimate <=> Shikimate. Reaction R02413. No gene is listed for this step.
Step 5: Shikimate => Shikimate 3-phosphate. ATP + Shikimate <=> ADP + Shikimate 3-phosphate (R02412, EC 2.7.1.71). Catalysed by shikimate kinase: Glo7428_2921.
Step 6: Shikimate 3-phosphate <=> 5-O-(1-Carboxyvinyl)-3-phosphoshikimate. Phosphoenolpyruvate + Shikimate 3-phosphate <=> Orthophosphate + 5-O-(1-Carboxyvinyl)-3-phosphoshikimate (R03460, EC 2.5.1.19). Catalysed by 3-phosphoshikimate 1-carboxyvinyltransferase: Glo7428_0717.
Step 7: 5-O-(1-Carboxyvinyl)-3-phosphoshikimate => Chorismate. 5-O-(1-Carboxyvinyl)-3-phosphoshikimate <=> Chorismate + Orthophosphate (R01714, EC 4.2.3.5). Catalysed by chorismate synthase: Glo7428_0338.

Phenylalanine biosynthesis, chorismate => phenylpyruvate => phenylalanine (module M00024, partly present)
Step 1: Chorismate <=> Prephenate (R01715, EC 5.4.99.5). Catalysed by chorismate mutase: Glo7428_0563.
Step 2: Prephenate => Phenylpyruvate. Prephenate <=> Phenylpyruvate + H2O + CO2 (R01373, EC 4.2.1.51). Catalysed by prephenate dehydratase: Glo7428_3748.
Step 3: Phenylpyruvate <=> L-Phenylalanine. L-Phenylalanine + 2-Oxoglutarate <=> Phenylpyruvate + L-Glutamate (R00694, EC 2.6.1.1, 2.6.1.9). Catalysed by aspartate aminotransferase: Glo7428_2154; histidinol-phosphate aminotransferase: Glo7428_1532, Glo7428_3573.

Further reactions
* 3-(4-Hydroxyphenyl)pyruvate <=> L-Tyrosine. L-Tyrosine + 2-Oxoglutarate <=> 3-(4-Hydroxyphenyl)pyruvate + L-Glutamate (R00734, EC 2.6.1.1, 2.6.1.9). Catalysed by aspartate aminotransferase: Glo7428_2154; histidinol-phosphate aminotransferase: Glo7428_1532, Glo7428_3573.
* L-Arogenate => L-Tyrosine. L-Arogenate + NADP+ <=> L-Tyrosine + CO2 + NADPH + H+ (R00733, EC 1.3.1.78). Catalysed by arogenate dehydrogenase (NADP+): Glo7428_1710.
* L-Arogenate => L-Phenylalanine. L-Arogenate <=> L-Phenylalanine + H2O + CO2 (R00691, EC 4.2.1.51). Catalysed by prephenate dehydratase: Glo7428_3748.
* Indoleglycerol phosphate <=> Indole. Indoleglycerol phosphate <=> Indole + D-Glyceraldehyde 3-phosphate (R02340, EC 4.2.1.20). Catalysed by tryptophan synthase alpha chain: Glo7428_3916; tryptophan synthase beta chain: Glo7428_1691; tryptophan synthase beta chain: Glo7428_1003.
* Indole => L-Tryptophan. L-Serine + Indole <=> L-Tryptophan + H2O (R00674, EC 4.2.1.20). Catalysed by tryptophan synthase alpha chain: Glo7428_3916; tryptophan synthase beta chain: Glo7428_1691; tryptophan synthase beta chain: Glo7428_1003.

Modules complete in this genome
* Tryptophan biosynthesis, chorismate => tryptophan (M00023)
